Organism: Microbacterium ulmi. Proteins placed by automatic annotation (unreviewed entries).

Member: purine-nucleoside phosphorylase (EC 2.4.2.1). Genes: HLA99_05880 (A0A7Y2LZG9)
  a purine 2'-deoxy-D-ribonucleoside + phosphate = a purine nucleobase + 2-deoxy-alpha-D-ribose 1-phosphate [RHEA:36431]

Pathway: purine nucleoside salvage (purine metabolism) in Microbacterium ulmi.
